# Lipoic acid metabolism - Alistipes senegalensis
KEGG pathway asen00785
Organism: Alistipes senegalensis (Prokaryotes > Bacteria > Bacteroidota > Alistipes)
Projected from a reference pathway through KEGG orthologs, so not all of it need apply to this organism.
Only part of this genome's gene assignments is listed here.
Class: Metabolism > Metabolism of cofactors and vitamins

Lipoic acid biosynthesis, plants and bacteria, octanoyl-ACP => dihydrolipoyl-E2/H (module M00881, complete in this genome):
1. Octanoyl-[acp] => [Lipoyl-carrier protein E2]-N6-octanoyl-L-lysine. Octanoyl-[acp] + Lipoyl-carrier protein E2 <=> [Lipoyl-carrier protein E2]-N6-octanoyl-L-lysine + Acyl-carrier protein (R12427, EC 2.3.1.181). Catalysed by lipoyl(octanoyl) transferase: lipB (NQ519_06525).
2. [Lipoyl-carrier protein E2]-N6-octanoyl-L-lysine => Enzyme N6-(dihydrolipoyl)lysine. [Lipoyl-carrier protein E2]-N6-octanoyl-L-lysine + [Fe-S] cluster scaffold protein carrying a [4Fe-4S]2+ cluster + 2 S-Adenosyl-L-methionine + 2 Reduced [2Fe-2S] ferredoxin + 8 H+ <=> Enzyme N6-(dihydrolipoyl)lysine + [Fe-S] cluster scaffold protein + 2 Hydrogen sulfide + 4 Fe2+ + 2 L-Methionine + 2 5'-Deoxyadenosine + 2 Oxidized [2Fe-2S] ferredoxin (R12423, EC 2.8.1.8). Catalysed by lipoyl synthase: lipA (NQ519_06520).
3. From the substrate of step 1: Octanoyl-[acp] => [Glycine cleavage system H]-N6-octanoyl-L-lysine. Octanoyl-[acp] + Glycine cleavage system H <=> [Glycine cleavage system H]-N6-octanoyl-L-lysine + Acyl-carrier protein (R12428, EC 2.3.1.181). Catalysed by lipoyl(octanoyl) transferase: lipB.
4. [Glycine cleavage system H]-N6-octanoyl-L-lysine => Dihydrolipoylprotein. [Glycine cleavage system H]-N6-octanoyl-L-lysine + [Fe-S] cluster scaffold protein carrying a [4Fe-4S]2+ cluster + 2 S-Adenosyl-L-methionine + 2 Reduced [2Fe-2S] ferredoxin + 8 H+ <=> Dihydrolipoylprotein + [Fe-S] cluster scaffold protein + 2 Hydrogen sulfide + 4 Fe2+ + 2 L-Methionine + 2 5'-Deoxyadenosine + 2 Oxidized [2Fe-2S] ferredoxin (R12424, EC 2.8.1.8). Catalysed by lipoyl synthase: lipA.

Glycine cleavage system (module M00621, complete in this genome):
1. Glycine + Lipoylprotein <=> [Protein]-S8-aminomethyldihydrolipoyllysine + CO2 (R03425, EC 1.4.4.2). Catalysed by glycine cleavage system P protein (glycine dehydrogenase): gcvP (NQ519_08720).
2. [Protein]-S8-aminomethyldihydrolipoyllysine + Tetrahydrofolate <=> Dihydrolipoylprotein + 5,10-Methylenetetrahydrofolate + Ammonia (R04125, EC 2.1.2.10). Catalysed by glycine cleavage system T protein (aminomethyltransferase): gcvT (NQ519_04235).
3. Dihydrolipoylprotein <=> Lipoylprotein. Dihydrolipoylprotein + NAD+ <=> Lipoylprotein + NADH + H+ (R03815, EC 1.8.1.4). Catalysed by dihydrolipoyl dehydrogenase: lpdA (NQ519_16115).
4. From the substrate of step 2: Glycine + Tetrahydrofolate => Ammonia + 5,10-Methylenetetrahydrofolate. Glycine + Tetrahydrofolate + NAD+ <=> 5,10-Methylenetetrahydrofolate + Ammonia + CO2 + NADH + H+ (R01221, EC 1.4.1.27). Catalysed by glycine cleavage system P protein (glycine dehydrogenase): gcvP; dihydrolipoyl dehydrogenase: lpdA; glycine cleavage system T protein (aminomethyltransferase): gcvT; glycine cleavage system H protein: gcvH (NQ519_09260).

Further reactions:
* Enzyme N6-(dihydrolipoyl)lysine <=> Enzyme N6-(lipoyl)lysine. Enzyme N6-(dihydrolipoyl)lysine + NAD+ <=> Enzyme N6-(lipoyl)lysine + NADH + H+ (R07618, EC 1.8.1.4). Catalysed by dihydrolipoyl dehydrogenase: lpdA.

Modules complete in this genome:
* Glycine cleavage system (M00621)
* Pyruvate oxidation, pyruvate => acetyl-CoA (M00307)
* Lipoic acid biosynthesis, plants and bacteria, octanoyl-ACP => dihydrolipoyl-E2/H (M00881)
